RNA biosynthesis > RNA polymerase I-dependent transcription > TFIf basal transcription factor heterodimer > large subunit
Physcomitrium patens, MapMan bin assignment (PLAZA 5.0)

Identifier: 15.2.5.2
Parent bin: RNA biosynthesis > RNA polymerase I-dependent transcription > TFIf basal transcription factor heterodimer

Genes assigned to this bin (1):
- LOC112285322 (DNA-directed RNA polymerase I subunit rpa49)
